Organism: Fructobacillus pseudoficulneus. Proteins placed by automatic annotation (unreviewed entries).

Sub-pathway: XMP from xanthine
Step 1 of 1: xanthine phosphoribosyltransferase (EC 2.4.2.22). Genes: xpt (FPFC_030910, A0A3F3GTY4)
  XMP + diphosphate = xanthine + 5-phospho-alpha-D-ribose 1-diphosphate [RHEA:10800]

Pathway: XMP biosynthesis via salvage pathway (purine metabolism) in Fructobacillus pseudoficulneus.
